Iron-sulfur cluster biosynthesis in Acidipila rosea

Class: Cofactor biosynthesis. Proteins placed by automatic annotation (unreviewed entries).

Member: cysteine desulfurase (EC 2.8.1.7). Genes: iscS (C7378_2920, A0A4R1L131)
  (sulfur carrier)-H + L-cysteine = (sulfur carrier)-SH + L-alanine [RHEA:43892]
